Thiamine diphosphate biosynthesis in Paracidovorax anthurii

Class: Cofactor biosynthesis. Proteins placed by automatic annotation (unreviewed entries).

Sub-pathway: thiamine diphosphate from thiamine phosphate
Step 1 of 1: thiamine-phosphate kinase (EC 2.7.4.16). Genes: thiL (AX018_103440, A0A328Z4Y0)
  thiamine phosphate + ATP = thiamine diphosphate + ADP [RHEA:15913]

Not placed at a step:
Member: D-amino-acid oxidase (EC 1.4.3.3). Genes: AX018_102742 (A0A328YZB4)
  a D-alpha-amino acid + O2 + H2O = a 2-oxocarboxylate + H2O2 + NH4(+) [RHEA:21816]
Member: phosphomethylpyrimidine synthase (EC 4.1.99.17). Genes: thiC (AX018_100389, A0A328ZSL4)
  5-amino-1-(5-phospho-beta-D-ribosyl)imidazole + S-adenosyl-L-methionine = 4-amino-2-methyl-5-(phosphooxymethyl)pyrimidine + CO + 5'-deoxyadenosine + formate + L-methionine + 3 H(+) [RHEA:24840]
Member: thiazole synthase (EC 2.8.1.10). Genes: thiG (AX018_102744, A0A328Z3L9)
  [ThiS sulfur-carrier protein]-C-terminal-Gly-aminoethanethioate + 2-iminoacetate + 1-deoxy-D-xylulose 5-phosphate = [ThiS sulfur-carrier protein]-C-terminal Gly-Gly + 2-[(2R,5Z)-2-carboxy-4-methylthiazol-5(2H)-ylidene]ethyl phosphate + 2 H2O + H(+) [RHEA:26297]
Other members. Genes: AX018_102740 (A0A328YZL4), AX018_1003167 (A0A328ZJW6)
